Lyases: carbon-nitrogen lyases (EC 4.3) in the metabolic network seed_Seed272620_3 of Klebsiella pneumoniae subsp. pneumoniae (strain ATCC 700721 / MGH 78578)

- D-serine ammonia-lyase (rxn00166): D-serine => pyruvate + NH4(+) [cytoplasm]. Genes: peg.4122. EC 4.3.1.18
- L-threonine ammonia-lyase (2-oxobutanoate-forming) (rxn00737): L-threonine => 2-oxobutanoate + NH4(+) [cytoplasm]. Genes: peg.2302 or peg.4308. EC 4.3.1.19, 4.3.1.17
- L-Aspartate-4-semialdehyde hydro-lyase (adding pyruvate and cyclizing) (rxn01644): pyruvate + L-aspartate 4-semialdehyde => H(+) + (S)-2,3-dihydrodipicolinate + 2 H2O [cytoplasm]. Genes: peg.2818. EC 4.3.3.7
- 2-(Nomega-L-arginino)succinate arginine-lyase (fumarate-forming) (rxn00802): H(+) + fumarate + L-arginine <=> Argininosuccinic acid [cytoplasm]. Genes: peg.4291. EC 4.3.2.1
- Pyridoxal 5-phosphate synthase (rxn05144): D-glyceraldehyde 3-phosphate + D-ribulose 5-phosphate + L-glutamine => pyridoxal 5'-phosphate + H(+) + L-glutamate + phosphate + 3 H2O [cytoplasm]. EC 4.3.3.6
- L-serine ammonia-lyase (rxn00165): L-serine => pyruvate + NH4(+) [cytoplasm]. Genes: peg.3138. EC 4.3.1.17, 4.3.1.19
- R04558 (rxn03135): 5-[(5-phospho-1-deoxy-D-ribulos-1-ylimino)methylamino]-1-(5-phospho-beta-D-ribosyl)imidazole-4-carboxamide + L-glutamine => 5-amino-1-(5-phospho-beta-D-ribosyl)imidazole-4-carboxamide + D-erythro-1-(imidazol-4-yl)glycerol 3-phosphate + H(+) + L-glutamate [cytoplasm]. Genes: peg.2487 and peg.2489. EC 4.3.2.10
- 1-(5'-Phosphoribosyl)-5-amino-4-(N-succinocarboxamide)-imidazole AMP-lyase (rxn03136): 5-amino-1-(5-phospho-beta-D-ribosyl)imidazole-4-carboxamide + fumarate <=> (2S)-2-[5-amino-1-(5-phospho-beta-D-ribosyl)imidazole-4-carboxamido]succinate [cytoplasm]. Genes: peg.1157. EC 4.3.2.2
- N6-(1,2-dicarboxyethyl)AMP AMP-lyase (fumarate-forming) (rxn00800): N6-(1,2-Dicarboxyethyl)-AMP <=> AMP + 4 H(+) + fumarate [cytoplasm]. Genes: peg.1157. EC 4.3.2.2
- L-histidine ammonia-lyase (urocanate-forming) (rxn00867): L-histidine => trans-urocanate + NH4(+) [cytoplasm]. Genes: peg.809. EC 4.3.1.3
- L-Aspartate ammonia-lyase (rxn00347): L-aspartate <=> NH4(+) + fumarate [cytoplasm]. Genes: peg.4545. EC 4.3.1.1
- ethanolamine ammonia-lyase (acetaldehyde-forming) (rxn00539): ethanolamine => NH4(+) + acetaldehyde [cytoplasm]. Genes: (peg.2789 and peg.2790) or (peg.307 and peg.308). EC 4.3.1.7
